Organism: Sorghum bicolor
Source: MapMan bin assignment (PLAZA 5.0)

Genes assigned to this bin (1):
- LOC8079459 (protein LYK5)

MapMan bin: External stimuli response > symbiont > symbiosis signalling pathway > LysM receptor kinase (NFR1/LYK3)
Identifier: 26.10.1.1
Parent bin: External stimuli response > symbiont > symbiosis signalling pathway
